Organism: Qipengyuania atrilutea. Proteins placed by automatic annotation (unreviewed entries).

Sub-pathway: glutathione from L-cysteine and L-glutamate
Step 2 of 2: glutathione synthase (EC 6.3.2.3). Genes: gshB (HUV48_02015, A0A850H0L4)
  gamma-L-glutamyl-L-cysteine + glycine + ATP = glutathione + ADP + phosphate + H(+) [RHEA:13557]

Pathway: glutathione biosynthesis (sulfur metabolism) in Qipengyuania atrilutea.
